DUMP biosynthesis in Poecilia mexicana

Class: Pyrimidine metabolism. Proteins placed by automatic annotation (unreviewed entries).

Sub-pathway: dUMP from dCTP (dUTP route)
Step 2 of 2: dUTP diphosphatase (EC 3.6.1.23). Genes: ENSPMEG00000006085.1 (A0A3B3WPS4), ENSPMEG00000014094.1 (A0A3B3XAG3), ENSPMEG00000014592.1 (A0A3B3XBQ5), ENSPMEG00000000383.1 (A0A3B3XIA5), ENSPMEG00000023154.1 (A0A3B3Z4G7)
  dUTP + H2O = dUMP + diphosphate + H(+) [RHEA:10248]
